RNA biosynthesis > transcriptional regulation > transcription factor (LIM)
Anthoceros agrestis, MapMan bin assignment (PLAZA 5.0)

Identifier: 15.5.39
Parent bin: RNA biosynthesis > transcriptional regulation

Genes assigned to this bin (2):
- AagrBONN_evm.TU.Sc2ySwM_228.1291
- AagrBONN_evm.TU.Sc2ySwM_327.3
